MapMan bin: Coenzyme metabolism > iron-sulfur cluster assembly machinery > plastidial SUF system > assembly phase > SUF-BCD scaffold complex > component SUF-C
Species: Allium sativum
Database: MapMan bin assignment (PLAZA 5.0)
Identifier: 7.11.1.1.1.2
Parent bin: Coenzyme metabolism > iron-sulfur cluster assembly machinery > plastidial SUF system > assembly phase > SUF-BCD scaffold complex

Genes assigned to this bin (3):
- Asa0G03002
- Asa2G04397
- Asa6G04665
